Valine, leucine and isoleucine degradation - Mitsuaria sp. 7
KEGG pathway miu00280
Organism: Mitsuaria sp. 7 (Prokaryotes > Bacteria > Betaproteobacteria > Roseateles)
Derived from the reference map by orthology, which does not show that the pathway is active here.
Class: Metabolism > Amino acid metabolism

Leucine degradation, leucine => acetoacetate + acetyl-CoA (module M00036, partly present):
(1) L-Leucine <=> 4-Methyl-2-oxopentanoate. L-Leucine + 2-Oxoglutarate <=> 4-Methyl-2-oxopentanoate + L-Glutamate (R01090, EC 2.6.1.42). Catalysed by branched-chain amino acid aminotransferase: ABE85_21900.
(2) 4-Methyl-2-oxopentanoate + Enzyme N6-(lipoyl)lysine => [Dihydrolipoyllysine-residue (2-methylpropanoyl)transferase] S-(3-methylbutanoyl)dihydrolipoyllysine. Reaction R07601 then R07602. No gene is listed for this step.
(3) [Dihydrolipoyllysine-residue (2-methylpropanoyl)transferase] S-(3-methylbutanoyl)dihydrolipoyllysine => 3-Methylbutanoyl-CoA + Enzyme N6-(dihydrolipoyl)lysine. Reaction R04097. No gene is listed for this step.
(4) Enzyme N6-(dihydrolipoyl)lysine => Enzyme N6-(lipoyl)lysine. Enzyme N6-(dihydrolipoyl)lysine + NAD+ <=> Enzyme N6-(lipoyl)lysine + NADH + H+ (R07618, EC 1.8.1.4). Catalysed by dihydrolipoyl dehydrogenase: ABE85_00120, ABE85_14000.
(5) From the product of step 3: 3-Methylbutanoyl-CoA => 3-Methylcrotonyl-CoA. 3-Methylbutanoyl-CoA + FAD <=> 3-Methylcrotonyl-CoA + FADH2 (R04095, EC 1.3.8.4, 1.3.8.7). Catalysed by acyl-CoA dehydrogenase: ABE85_23290; isovaleryl-CoA dehydrogenase: ABE85_18500.
(6) 3-Methylcrotonyl-CoA => 3-Methylglutaconyl-CoA. Reaction R04138. No gene is listed for this step.
(7) 3-Methylglutaconyl-CoA <=> (S)-3-Hydroxy-3-methylglutaryl-CoA. (S)-3-Hydroxy-3-methylglutaryl-CoA <=> 3-Methylglutaconyl-CoA + H2O (R02085, EC 4.2.1.18). Catalysed by methylglutaconyl-CoA hydratase: ABE85_25350.
(8) (S)-3-Hydroxy-3-methylglutaryl-CoA => Acetoacetate. (S)-3-Hydroxy-3-methylglutaryl-CoA <=> Acetyl-CoA + Acetoacetate (R01360, EC 4.1.3.4). Catalysed by hydroxymethylglutaryl-CoA lyase: ABE85_26070.

Further reactions:
- L-Leucine <=> 4-Methyl-2-oxopentanoate. L-Leucine + H2O + NAD+ <=> 4-Methyl-2-oxopentanoate + Ammonia + NADH + H+ (R01088, EC 1.4.1.9). Catalysed by leucine dehydrogenase: ABE85_11620.
- (S)-2-Methylbutanoyl-CoA => 2-Methylbut-2-enoyl-CoA. (S)-2-Methylbutanoyl-CoA + Acceptor <=> 2-Methylbut-2-enoyl-CoA + Reduced acceptor (R03172, EC 1.3.8.1, 1.3.8.7). Catalysed by butyryl-CoA dehydrogenase: ABE85_18470; acyl-CoA dehydrogenase: ABE85_23290.
- 2-Methylbut-2-enoyl-CoA => (2S,3S)-3-Hydroxy-2-methylbutanoyl-CoA. (2S,3S)-3-Hydroxy-2-methylbutanoyl-CoA <=> 2-Methylbut-2-enoyl-CoA + H2O (R04204, EC 4.2.1.17). Catalysed by enoyl-CoA hydratase: ABE85_17750.
- 2-Methylacetoacetyl-CoA => Propanoyl-CoA + Acetyl-CoA. Propanoyl-CoA + Acetyl-CoA <=> CoA + 2-Methylacetoacetyl-CoA (R00927, EC 2.3.1.16). Catalysed by acetyl-CoA acyltransferase: ABE85_14640, ABE85_16795.
- Acetyl-CoA <=> Acetoacetyl-CoA. 2 Acetyl-CoA <=> CoA + Acetoacetyl-CoA (R00238, EC 2.3.1.16, 2.3.1.9). Catalysed by acetyl-CoA C-acetyltransferase: ABE85_14640, ABE85_00175, ABE85_18485; acetyl-CoA acyltransferase: ABE85_14640, ABE85_16795.
- 2-Methylpropanoyl-CoA => 2-Methylprop-2-enoyl-CoA. 2-Methylpropanoyl-CoA + Acceptor <=> 2-Methylprop-2-enoyl-CoA + Reduced acceptor (R02661, EC 1.3.8.1, 1.3.8.7). Catalysed by butyryl-CoA dehydrogenase: ABE85_18470; acyl-CoA dehydrogenase: ABE85_23290.
- 2-Methylprop-2-enoyl-CoA => (S)-3-Hydroxyisobutyryl-CoA. 2-Methylprop-2-enoyl-CoA + H2O <=> (S)-3-Hydroxyisobutyryl-CoA (R04224, EC 4.2.1.17). Catalysed by enoyl-CoA hydratase: ABE85_17750.
- (S)-3-Hydroxyisobutyrate <=> (S)-Methylmalonate semialdehyde. (S)-3-Hydroxyisobutyrate + NAD+ <=> (S)-Methylmalonate semialdehyde + NADH + H+ (R05066, EC 1.1.1.31). Catalysed by 3-hydroxyisobutyrate dehydrogenase: ABE85_19260.
- Methylmalonate => (R)-Methylmalonyl-CoA. Methylmalonate + CoA + ATP <=> (R)-Methylmalonyl-CoA + AMP + Diphosphate (R03383, EC 6.2.1.-). Catalysed by malonyl-CoA/methylmalonyl-CoA synthetase: ABE85_18240.
- 3-Methylcrotonyl-CoA <=> 3-Hydroxyisovaleryl-CoA. 3-Hydroxyisovaleryl-CoA <=> 3-Methylcrotonyl-CoA + H2O (R04137, EC 4.2.1.17). Catalysed by enoyl-CoA hydratase: ABE85_17750.
- Acetoacetate <=> Acetoacetyl-CoA. Succinyl-CoA + Acetoacetate <=> Succinate + Acetoacetyl-CoA (R00410, EC 2.8.3.5). Catalysed by 3-oxoacid CoA-transferase subunit A: ABE85_01820; 3-oxoacid CoA-transferase subunit B: ABE85_01825.
- Acetoacetate => Acetoacetyl-CoA. ATP + Acetoacetate + CoA <=> AMP + Diphosphate + Acetoacetyl-CoA (R01357, EC 6.2.1.16). Catalysed by acetoacetyl-CoA synthetase: ABE85_24145.
- L-Valine <=> 3-Methyl-2-oxobutanoic acid. L-Valine + 2-Oxoglutarate <=> 3-Methyl-2-oxobutanoic acid + L-Glutamate (R01214, EC 2.6.1.42). Catalysed by branched-chain amino acid aminotransferase: ABE85_21900.
- L-Valine <=> 3-Methyl-2-oxobutanoic acid. L-Valine + H2O + NAD+ <=> 3-Methyl-2-oxobutanoic acid + Ammonia + NADH + H+ (R01434, EC 1.4.1.9). Catalysed by leucine dehydrogenase: ABE85_11620.
- 2-Methyl-3-oxopropanoate => Propanoyl-CoA. 2-Methyl-3-oxopropanoate + CoA + NAD+ <=> Propanoyl-CoA + CO2 + NADH + H+ (R00922, EC 1.2.1.27). Catalysed by malonate-semialdehyde dehydrogenase (acetylating) / methylmalonate-semialdehyde dehydrogenase: ABE85_19280, ABE85_22095.
- L-Isoleucine <=> (S)-3-Methyl-2-oxopentanoic acid. L-Isoleucine + 2-Oxoglutarate <=> (S)-3-Methyl-2-oxopentanoic acid + L-Glutamate (R02199, EC 2.6.1.42). Catalysed by branched-chain amino acid aminotransferase: ABE85_21900.
- L-3-Aminoisobutanoate <=> (S)-Methylmalonate semialdehyde. L-Alanine + (S)-Methylmalonate semialdehyde <=> Pyruvate + L-3-Aminoisobutanoate (R04187, EC 2.6.1.18). Catalysed by beta-alanine--pyruvate transaminase: ABE85_03325.
